DUMP biosynthesis in Tenacibaculum jejuense

Class: Pyrimidine metabolism. Proteins placed by automatic annotation (unreviewed entries).

Sub-pathway: dUMP from dCTP (dUTP route)
Step 2 of 2: dUTP diphosphatase (EC 3.6.1.23). Genes: dut (TJEJU_4159, A0A238UFF5)
  dUTP + H2O = dUMP + diphosphate + H(+) [RHEA:10248]
